Hydrogenophaga_aromaticivorans_glc_nh3 (FreilichLab/Supplementary_methanogenesis): Ascorbate and aldarate metabolism
Organism: Hydrogenophaga aromaticivorans
6 reactions and 6 genes.
The model file names no subsystems; reactions are grouped by the subsystem or pathway that their identifiers have in BiGG, VMH, KEGG or MetaCyc, so a group may be only a fragment of its pathway.

1. D-glucarate hydro-lyase, EC 4.2.1.40
   D-Glucarate -> 2-Dehydro-3-deoxy-D-glucarate + H2O  (cytosol_0)
   Genes: fig_6666666_941697_peg_4908

2. rxn07488, EC 5.1.3.-
   GDP-L-gulose <-> GDP-L-galactose  (cytosol_0)
   Genes: fig_6666666_941697_peg_690

3. rxn07493, EC 2.7.7.-, 2.7.7.69
   GDP-L-galactose + H+ + Phosphate <-> L-Galactose 1-phosphate + GDP  (cytosol_0)
   Genes: fig_6666666_941697_peg_4182

4. D-Glucarate hydro-lyase, EC 4.2.1.40
   D-Glucarate -> 5-Dehydro-4-deoxy-D-glucarate + H2O  (cytosol_0)
   Genes: fig_6666666_941697_peg_4908

5. 2-Dehydro-3-deoxy-L-arabinonate hydro-lyase, EC 4.2.1.141, 4.2.1.43
   2-Dehydro-3-deoxy-L-pentonate -> H2O + 2,5-Dioxopentanoate  (cytosol_0)
   Genes: fig_6666666_941697_peg_643

6. galactarate hydro lyase 5 dehydro 4 deoxy D glucarate forming, EC 4.2.1.42
   D-Mucic acid -> 5-Dehydro-4-deoxy-D-glucarate + H2O  (cytosol_0)
   Genes: fig_6666666_941697_peg_4580 or fig_6666666_941697_peg_4916